L-serine biosynthesis in Thalassotalea mangrovi

Class: Amino-acid biosynthesis. Proteins placed by automatic annotation (unreviewed entries).

Sub-pathway: L-serine from 3-phospho-D-glycerate
Step 1 of 3: phosphoglycerate dehydrogenase (EC 1.1.1.95); 2-oxoglutarate reductase (EC 1.1.1.399). Genes: serA (E8M12_00705, A0A4U1BC08)
  (2R)-3-phosphoglycerate + NAD(+) = 3-phosphooxypyruvate + NADH + H(+) [RHEA:12641]
  (R)-2-hydroxyglutarate + NAD(+) = 2-oxoglutarate + NADH + H(+) [RHEA:49612]
Step 2 of 3: phosphoserine transaminase (EC 2.6.1.52). Genes: serC (E8M12_06615, A0A4U1B6C6)
  O-phospho-L-serine + 2-oxoglutarate = 3-phosphooxypyruvate + L-glutamate [RHEA:14329]
  4-(phosphooxy)-L-threonine + 2-oxoglutarate = (R)-3-hydroxy-2-oxo-4-phosphooxybutanoate + L-glutamate [RHEA:16573]
Step 3 of 3: phosphoserine phosphatase (EC 3.1.3.3). Genes: serB (E8M12_11630, A0A4V5NWM9)
  O-phospho-L-serine + H2O = L-serine + phosphate [RHEA:21208]
  O-phospho-D-serine + H2O = D-serine + phosphate [RHEA:24873]
